N-acetylneuraminate degradation in Calorimonas adulescens

Class: Amino-sugar metabolism. Proteins placed by automatic annotation (unreviewed entries).

Sub-pathway: D-fructose 6-phosphate from N-acetylneuraminate
Step 5 of 5: glucosamine-6-phosphate deaminase (EC 3.5.99.6). Genes: nagB (FWJ32_03050, A0A5D8QFM7)
  alpha-D-glucosamine 6-phosphate + H2O = beta-D-fructose 6-phosphate + NH4(+) [RHEA:12172]
